Lipoprotein biosynthesis (N-acyl transfer) in Bradyrhizobium valentinum

Class: Protein modification. Proteins placed by automatic annotation (unreviewed entries).

Member: apolipoprotein N-acyltransferase (EC 2.3.1.269). Genes: lnt (CP49_37795, A0A0R3KYP5)
  N-terminal S-1,2-diacyl-sn-glyceryl-L-cysteinyl-[lipoprotein] + a glycerophospholipid = N-acyl-S-1,2-diacyl-sn-glyceryl-L-cysteinyl-[lipoprotein] + a 2-acyl-sn-glycero-3-phospholipid + H(+) [RHEA:48228]
